Organism: Aquilegia oxysepala
Source: MapMan bin assignment (PLAZA 5.0)

Genes assigned to this bin (1):
- Aqoxy4G02458

MapMan bin: Carbohydrate metabolism > sucrose metabolism > regulation of sucrose/starch partitioning > bifunctional 6-phosphofructo-2-kinase and fructose-2,6-bisphosphatase
Identifier: 3.1.5.1
Parent bin: Carbohydrate metabolism > sucrose metabolism > regulation of sucrose/starch partitioning
